Fatty acid biosynthesis in Chroococcidiopsis thermalis PCC 7203

Class: Lipid metabolism. Proteins placed by automatic annotation (unreviewed entries).

Member: beta-ketoacyl-[acyl-carrier-protein] synthase III (EC 2.3.1.180); branched-chain beta-ketoacyl-[acyl-carrier-protein] synthase (EC 2.3.1.300). Genes: fabH (Chro_0689, K9TUK3)
  malonyl-[ACP] + acetyl-CoA + H(+) = 3-oxobutanoyl-[ACP] + CO2 + CoA [RHEA:12080]
  2-methylpropanoyl-CoA + malonyl-[ACP] + H(+) = 4-methyl-3-oxopentanoyl-[ACP] + CO2 + CoA [RHEA:42268]
  3-methylbutanoyl-CoA + malonyl-[ACP] + H(+) = 5-methyl-3-oxohexanoyl-[ACP] + CO2 + CoA [RHEA:42272]
  (2S)-2-methylbutanoyl-CoA + malonyl-[ACP] + H(+) = (4S)-4-methyl-3-oxohexanoyl-[ACP] + CO2 + CoA [RHEA:42276]
Member: 3-oxoacyl-[acyl-carrier-protein] reductase (EC 1.1.1.100). Genes: Chro_0471 (K9TUD4)
  a (3R)-hydroxyacyl-[ACP] + NADP(+) = a 3-oxoacyl-[ACP] + NADPH + H(+) [RHEA:17397]
Member: beta-ketoacyl-[acyl-carrier-protein] synthase I (EC 2.3.1.41); beta-ketoacyl-[acyl-carrier-protein] synthase II (EC 2.3.1.179). Genes: Chro_1740 (K9TWQ9)
  a fatty acyl-[ACP] + malonyl-[ACP] + H(+) = a 3-oxoacyl-[ACP] + holo-[ACP] + CO2 [RHEA:22836]
  (9Z)-hexadecenoyl-[ACP] + malonyl-[ACP] + H(+) = 3-oxo-(11Z)-octadecenoyl-[ACP] + holo-[ACP] + CO2 [RHEA:55040]
Other members. Genes: acpP (Chro_1739, K9TYM3), Chro_3964 (K9U2R8)
